MapMan bin: Protein homeostasis > protein quality control > ER Quality Control (ERQC) machinery > BiP chaperone system > co-chaperone (P58/ERdj6)
Species: Spirodela polyrhiza
Database: MapMan bin assignment (PLAZA 5.0)
Identifier: 19.1.1.2.3
Parent bin: Protein homeostasis > protein quality control > ER Quality Control (ERQC) machinery > BiP chaperone system

Genes assigned to this bin (1):
- Spipo29G0018300
